Cofactor and Prosthetic Group Biosynthesis in Chromohalobacter salexigens DSM 3043
Subsystem of EMBL GEMs Chromohalobacter salexigens DSM 3043, a genome-scale metabolic model of Chromohalobacter salexigens DSM 3043. It holds 142 reactions and 128 genes.
The model file names no subsystems; reactions are grouped by the subsystem or pathway that their identifiers have in BiGG, VMH, KEGG or MetaCyc, so a group may be only a fragment of its pathway.

1. 4-amino-4-deoxychorismate synthase, EC 2.6.1.85
   Chorismate + L-Glutamine => 4-amino-4-deoxychorismate + L-Glutamate  (cytosol)
   Genes: pabB or (CSAL_RS11810 and pabB)

2. 4-aminobenzoate synthase, EC 4.1.3.38
   4-amino-4-deoxychorismate => 4-Aminobenzoate + H+ + Pyruvate  (cytosol)
   Genes: pabC or pabB or mltG

3. Dihydropteroate synthase, EC 2.5.1.15
   4-Aminobenzoate + 6-hydroxymethyl-dihydropterin pyrophosphate => Dihydropteroate + Diphosphate  (cytosol)
   Genes: folP

4. Dihydrofolate synthase, EC 6.3.2.17
   ATP + Dihydropteroate + L-Glutamate => ADP + 7,8-Dihydrofolate + H+ + Phosphate  (cytosol)
   Genes: folC

5. Dihydrofolate reductase, EC 1.5.1.3
   7,8-Dihydrofolate + H+ + NADPH <=> NADP+ + 5,6,7,8-Tetrahydrofolate  (cytosol)
   Genes: folM or CSAL_RS13025

6. 1-deoxy-D-xylulose 5-phosphate synthase, EC 2.2.1.7
   Glyceraldehyde 3-phosphate + H+ + Pyruvate => CO2 + 1-deoxy-D-xylulose 5-phosphate  (cytosol)
   Genes: dxs

7. 1-deoxy-D-xylulose reductoisomerase, EC 1.1.1.267
   1-deoxy-D-xylulose 5-phosphate + H+ + NADPH => 2-C-methyl-D-erythritol 4-phosphate + NADP+  (cytosol)
   Genes: ispC

8. 2-C-methyl-D-erythritol 4-phosphate cytidylyltransferase, EC 2.7.7.60
   2-C-methyl-D-erythritol 4-phosphate + CTP + H+ => 4-(cytidine 5'-diphospho)-2-C-methyl-D-erythritol + Diphosphate  (cytosol)
   Genes: ispD

9. 4-(cytidine 5'-diphospho)-2-C-methyl-D-erythritol kinase, EC 2.7.1.148
   4-(cytidine 5'-diphospho)-2-C-methyl-D-erythritol + ATP => 2-phospho-4-(cytidine 5'-diphospho)-2-C-methyl-D-erythritol + ADP + H+  (cytosol)
   Genes: ispE

10. 2-C-methyl-D-erythritol 2,4-cyclodiphosphate synthase, EC 4.6.1.12
   2-phospho-4-(cytidine 5'-diphospho)-2-C-methyl-D-erythritol => 2-C-methyl-D-erythritol 2,4-cyclodiphosphate + CMP  (cytosol)
   Genes: ispF

11. 2C-methyl-D-erythritol 2,4 cyclodiphosphate dehydratase
   2-C-methyl-D-erythritol 2,4-cyclodiphosphate + NADH => 1-hydroxy-2-methyl-2-(E)-butenyl 4-diphosphate + H2O + NAD+  (cytosol)
   Genes: ispG

12. 1-hydroxy-2-methyl-2-(E)-butenyl 4-diphosphate reductase (dmpp), EC 1.17.1.2
   H+ + 1-hydroxy-2-methyl-2-(E)-butenyl 4-diphosphate + NADH => Dimethylallyl diphosphate + H2O + NAD+  (cytosol)
   Genes: rpsA

13. Dimethylallyltranstransferase, EC 2.5.1.1
   Dimethylallyl diphosphate + Isopentenyl diphosphate => Geranyl diphosphate + Diphosphate  (cytosol)
   Genes: WP_035413987.1

14. Geranyltranstransferase, EC 2.5.1.10
   Geranyl diphosphate + Isopentenyl diphosphate => Farnesyl diphosphate + Diphosphate  (cytosol)
   Genes: WP_035413987.1

15. Heme O synthase, EC 2.5.1.-
   Farnesyl diphosphate + H2O + Protoheme => Heme O + Diphosphate  (cytosol)
   Genes: cyoE

16. Octaprenyl pyrophosphate synthase, EC 2.5.1.90
   Farnesyl diphosphate + 5 Isopentenyl diphosphate => All-trans-Octaprenyl diphosphate + 5 Diphosphate  (cytosol)
   Genes: WP_011505781.1

17. 1,4-dihydroxy-2-naphthoate octaprenyltransferase
   1,4-Dihydroxy-2-naphthoate + All-trans-Octaprenyl diphosphate => 2-Demethylmenaquinone 8 + CO2 + H+ + Diphosphate  (cytosol)

18. S-adenosylmethione:2-demethylmenaquinone methyltransferase
   2-Demethylmenaquinone 8 + S-Adenosyl-L-methionine => S-Adenosyl-L-homocysteine + H+ + Menaquinone 8  (cytosol)
   Genes: ubiE or araH or rraA

19. Hydroxybenzoate octaprenyltransferase, EC 2.5.1.39
   4-Hydroxybenzoate + All-trans-Octaprenyl diphosphate => 3-Octaprenyl-4-hydroxybenzoate + Diphosphate  (cytosol)
   Genes: ubiA

20. Octaprenyl-hydroxybenzoate decarboxylase, EC 4.1.1.98
   3-Octaprenyl-4-hydroxybenzoate + H+ => 2-Octaprenylphenol + CO2  (cytosol)
   Genes: ubiD

21. 2-Octaprenylphenol hydroxylase
   2-Octaprenylphenol + 0.5 O2 => 2-Octaprenyl-6-hydroxyphenol  (cytosol)
   Genes: ubiB

22. Undecaprenyl diphosphate synthase, EC 2.5.1, 2.5.1.31, 2.5.1.
   Farnesyl diphosphate + 8 Isopentenyl diphosphate => 8 Diphosphate + Undecaprenyl diphosphate  (cytosol)
   Genes: uppS

23. Isopentenyl-diphosphate D-isomerase, EC 5.3.3.2
   Isopentenyl diphosphate <=> Dimethylallyl diphosphate  (cytosol)
   Genes: CSAL_RS14300

24. 1-hydroxy-2-methyl-2-(E)-butenyl 4-diphosphate reductase (ipdp), EC 1.17.1.2
   H+ + 1-hydroxy-2-methyl-2-(E)-butenyl 4-diphosphate + NADH => H2O + Isopentenyl diphosphate + NAD+  (cytosol)
   Genes: ispH or rpsA

25. Pyridoxine 5'-phosphate synthase
   1-deoxy-D-xylulose 5-phosphate + NAD+ + O-Phospho-4-hydroxy-L-threonine => CO2 + H+ + 2 H2O + NADH + Pyridoxine 5'-phosphate + Phosphate  (cytosol)
   Genes: pdxA and pdxJ

26. Pyridoxine 5'-phosphate oxidase, EC 1.4.3.5
   O2 + Pyridoxine 5'-phosphate => Hydrogen peroxide + Pyridoxal 5'-phosphate  (cytosol)
   Genes: CSAL_RS06470 or pdxH

27. D-alanine transaminase
   D-Alanine + Pyridoxal 5'-phosphate => Pyridoxamine 5'-phosphate + Pyruvate  (cytosol)
   Genes: glyA

28. Hypothetical enyme, EC 3.1.3.74
   H2O + Pyridoxamine 5'-phosphate => Phosphate + Pyridoxamine  (cytosol)
   Genes: CSAL_RS04050

29. Pyridoxamine 5'-phosphate oxidase, EC 1.4.3.5
   H2O + O2 + Pyridoxamine 5'-phosphate => Hydrogen peroxide + Ammonium + Pyridoxal 5'-phosphate  (cytosol)
   Genes: CSAL_RS06470 or pdxH

30. Alanine transaminase
   L-Alanine + Pyridoxal 5'-phosphate => Pyridoxamine 5'-phosphate + Pyruvate  (cytosol)
   Genes: glyA

31. Pyridoxal 5-phosphate phosphatase, EC 3.1.3.74
   H2O + Pyridoxal 5'-phosphate => Phosphate + Pyridoxal  (cytosol)
   Genes: CSAL_RS04050 or CSAL_RS06245

32. Pyridoxal kinase, EC 2.7.1.35
   ATP + Pyridoxal => ADP + H+ + Pyridoxal 5'-phosphate  (cytosol)

33. Pyridoxine 5-phosphate phosphatase, EC 3.1.3.74
   H2O + Pyridoxine 5'-phosphate => Phosphate + Pyridoxine  (cytosol)
   Genes: CSAL_RS04050

34. Thiazole phosphate synthesis
   ATP + L-Cysteine + 1-deoxy-D-xylulose 5-phosphate + L-Tyrosine => 4-Methyl-5-(2-phosphoethyl)-thiazole + L-Alanine + AMP + CO2 + H+ + H2O + Diphosphate + 4-Hydroxy-benzyl alcohol  (cytosol)
   Genes: WP_011505802.1 or thiL

35. Thiamine-phosphate diphosphorylase, EC 2.5.1.3
   2-Methyl-4-amino-5-hydroxymethylpyrimidine diphosphate + 4-Methyl-5-(2-phosphoethyl)-thiazole + H+ => Diphosphate + Thiamin monophosphate  (cytosol)
   Genes: thiE

36. Thiamine-phosphate kinase, EC 2.7.4.16
   ATP + Thiamin monophosphate => ADP + Thiamine diphosphate  (cytosol)
   Genes: WP_011507415.1 or thiL

37. Thiamin pyrophosphatase, EC 3.6.1.15
   H2O + Thiamine diphosphate => H+ + Phosphate + Thiamin monophosphate  (cytosol)
   Genes: CSAL_RS12395

38. Acidphosphatase, EC 3.1.3.2
   2 H2O + Thiamine diphosphate => H+ + 2 Phosphate + Thiamin  (cytosol)

39. Thiazole phosphate synthesis
   ATP + Dehydroglycine + 1-deoxy-D-xylulose 5-phosphate + H+ + IscS with bound sulfur + NADPH => 4-Methyl-5-(2-phosphoethyl)-thiazole + AMP + CO2 + 2 H2O + IscS sulfur acceptor protein + NADP+ + Diphosphate  (cytosol)

40. ISC Cysteine desulfuration
   L-Cysteine + IscS sulfur acceptor protein => L-Alanine + IscS with bound sulfur  (cytosol)
   Genes: CSAL_RS14415

41. MoaD sulfuration (nadh, assumed)
   IscS with bound sulfur + MoaD Protein with bound AMP + NADH => AMP + IscS sulfur acceptor protein + MoaD Protein with thiocarboxylate + NAD+  (cytosol)

42. Molybdopterin synthase
   Cyclic pyranopterin monophosphate + Cu2+ + 2 MoaD Protein with thiocarboxylate => 5 H+ + 2 MoaD Protein with carboxylate + Molybdopterin  (cytosol)

43. Molybdopterin synthase sulfurylase
   ATP + H+ + MoaD Protein with carboxylate => MoaD Protein with bound AMP + Diphosphate  (cytosol)
   Genes: CSAL_RS07810

44. Molybdopterin adenylyltransferase, EC 2.7.7.75
   ATP + H+ + Molybdopterin => Adenylated molybdopterin + Diphosphate  (cytosol)
   Genes: moaB

45. Bis-molybdenum cofactor synthase
   Molybdenum cofactor + Adenylated molybdopterin => AMP + Bis-molybdenum cofactor + Cu2+  (cytosol)
   Genes: CSAL_RS09745 or CSAL_RS10575

46. Bis-molybdopterin guanine dinucleotide synthase (single GDP)
   Bis-molybdenum cofactor + GTP + H+ => Bis-molybdopterin mono-guanine dinucleotide + Diphosphate  (cytosol)
   Genes: CSAL_RS09690 or mobA or (mobB and mobA)

47. Bis-molybdopterin guanine dinucleotide synthase
   Bis-molybdopterin mono-guanine dinucleotide + GTP + H+ => Bis-molybdopterin guanine dinucleotide + Diphosphate  (cytosol)
   Genes: CSAL_RS09690 or mobA or (mobB and mobA)

48. Molybdenum cofactor synthase
   2 H+ + Molybdate + Adenylated molybdopterin => AMP + Cu2+ + H2O + Molybdenum cofactor  (cytosol)
   Genes: CSAL_RS09745 or CSAL_RS10575

49. Gamma-glutamylcysteine synthetase, EC 6.3.2.2
   ATP + L-Cysteine + L-Glutamate => ADP + Gamma-L-Glutamyl-L-cysteine + H+ + Phosphate  (cytosol)
   Genes: WP_083831109.1

50. Glutathione synthetase, EC 6.3.2.3
   ATP + Gamma-L-Glutamyl-L-cysteine + Glycine => ADP + Reduced glutathione + H+ + Phosphate  (cytosol)
   Genes: gshB or CSAL_RS12800

51. Formaldehyde glutathione ligase (spontaneous), EC 4.4.1.22
   Formaldehyde + Reduced glutathione <=> Hydroxymethylglutathione  (cytosol)
   Genes: none (spontaneous)

52. Formaldehyde dehydrogenase, EC 1.1.1, 1.1.1.284
   Hydroxymethylglutathione + NAD+ <=> S-Formylglutathione + H+ + NADH  (cytosol)
   Genes: CSAL_RS05050

53. S-Formylglutathione hydralase, EC 3.1.2.12
   S-Formylglutathione + H2O => Formate + Reduced glutathione + H+  (cytosol)
   Genes: fghA

54. Glutathione oxidoreductase, EC 1.8.1.7
   Oxidized glutathione + H+ + NADPH <=> 2 Reduced glutathione + NADP+  (cytosol)
   Genes: gorA

55. Glutamyl-tRNA synthetase, EC 6.1.1.24
   ATP + L-Glutamate + TRNA (Glu) => AMP + L-Glutamyl-tRNA(Glu) + Diphosphate  (cytosol)
   Genes: gltX or gluQRS

56. Glutamyl-tRNA reductase, EC 1.2.1.70
   L-Glutamyl-tRNA(Glu) + H+ + NADPH => L-Glutamate 1-semialdehyde + NADP+ + TRNA (Glu)  (cytosol)
   Genes: hemA

57. Glutamate-1-semialdehyde aminotransferase, EC 5.4.3.8
   L-Glutamate 1-semialdehyde <=> 5-Amino-4-oxopentanoate  (cytosol)
   Genes: hemL

58. Porphobilinogen synthase, EC 4.2.1.24
   2 5-Amino-4-oxopentanoate => H+ + 2 H2O + Porphobilinogen  (cytosol)
   Genes: hemB

59. Hydroxymethylbilane synthase, EC 4.3.1.8
   H2O + 4 Porphobilinogen => Hydroxymethylbilane + 4 Ammonium  (cytosol)
   Genes: hemC

60. Uroporphyrinogen-III synthase, EC 4.2.1.75
   Hydroxymethylbilane => H2O + Uroporphyrinogen III  (cytosol)
   Genes: CSAL_RS15755

61. Uroporphyrinogen methyltransferase, EC 2.1.1.107
   2 S-Adenosyl-L-methionine + Uroporphyrinogen III => 2 S-Adenosyl-L-homocysteine + Dihydrosirohydrochlorin + H+  (cytosol)
   Genes: cobA or cobA or CSAL_RS17335

62. Sirohydrochlorin dehydrogenase (NAD), EC 1.3.1.76
   Dihydrosirohydrochlorin + NAD+ => H+ + NADH + Sirohydrochlorin  (cytosol)
   Genes: cobA or cobA

63. Sirohydrochlorin ferrochelatase, EC 4.99.1.4
   Fe2+ + Sirohydrochlorin => 3 H+ + Siroheme  (cytosol)
   Genes: cobA or cobA

64. Uroporphyrinogen decarboxylase (uroporphyrinogen III), EC 4.1.1.37
   4 H+ + Uroporphyrinogen III => 4 CO2 + Coproporphyrinogen III  (cytosol)
   Genes: hemE

65. Coproporphyrinogen oxidase (O2 required), EC 1.3.3.3
   Coproporphyrinogen III + 2 H+ + O2 => 2 CO2 + 2 H2O + Protoporphyrinogen IX  (cytosol)
   Genes: hemF

66. Protoporphyrinogen oxidase (aerobic), EC 1.3.3.4
   1.5 O2 + Protoporphyrinogen IX => 3 H2O + Protoporphyrin  (cytosol)
   Genes: prmC or hemJ

67. Ferrochelatase, EC 4.99.1.1
   Fe2+ + Protoporphyrin => 2 H+ + Protoheme  (cytosol)
   Genes: hemH

68. Oxygen Independent coproporphyrinogen-III oxidase, EC 1.3.99.22
   2 S-Adenosyl-L-methionine + Coproporphyrinogen III => 2 CO2 + 2 5'-Deoxyadenosine + 2 L-Methionine + Protoporphyrinogen IX  (cytosol)
   Genes: hemW

69. 5'-deoxyadenosine nuclosidase
   5'-Deoxyadenosine + H2O => 5'-deoxyribose + Adenine  (cytosol)

70. O-Phospho-4-hydroxy-L-threonine:2-oxoglutarate aminotransferase, EC 2.6.1.52
   L-Glutamate + 2-Oxo-3-hydroxy-4-phosphobutanoate <=> 2-Oxoglutarate + O-Phospho-4-hydroxy-L-threonine  (cytosol)
   Genes: serC

71. 4-Hydroxy-L-threonine synthase, EC 4.2.3.1
   H2O + O-Phospho-4-hydroxy-L-threonine => 4-Hydroxy-L-threonine + Phosphate  (cytosol)
   Genes: thrC

72. 4-Hydroxy-L-threonine kinase, EC 2.7.1
   4-Hydroxy-L-threonine + ATP => ADP + H+ + O-Phospho-4-hydroxy-L-threonine  (cytosol)

73. S-adenosylmethione:2-demthylmenaquinole methyltransferase (menaquinone 8), EC 2.1.1.163
   2-Demethylmenaquinol 8 + S-Adenosyl-L-methionine => S-Adenosyl-L-homocysteine + H+ + Menaquinol 8  (cytosol)
   Genes: ubiE or CSAL_RS14220

74. 4-amino-2-methyl-5-phosphomethylpyrimidine synthetase
   5-amino-1-(5-phospho-D-ribosyl)imidazole + H2O => 4-Amino-2-methyl-5-phosphomethylpyrimidine + 2 Formate + 4 H+  (cytosol)
   Genes: thiC

75. Phosphomethylpyrimidine kinase, EC 2.7.4.7
   4-Amino-2-methyl-5-phosphomethylpyrimidine + ATP => 2-Methyl-4-amino-5-hydroxymethylpyrimidine diphosphate + ADP  (cytosol)
   Genes: thiD or thiD or thiE

76. 2-Methyl-4-amino-5-hydroxymethylpyrimidine diphosphatase
   2-Methyl-4-amino-5-hydroxymethylpyrimidine diphosphate + H2O => 4-Amino-2-methyl-5-phosphomethylpyrimidine + H+ + Phosphate  (cytosol)
   Genes: CSAL_RS12395

77. 4-amino-2-methyl-5-phosphomethylpyrimidine synthetase
   5-amino-1-(5-phospho-D-ribosyl)imidazole + H2O + NAD+ => 4-Amino-2-methyl-5-phosphomethylpyrimidine + 2 Formate + 3 H+ + NADH  (cytosol)
   Genes: thiC

78. Aspartate 1-decarboxylase, EC 4.1.1.15
   L-Aspartate + H+ => Beta-Alanine + CO2  (cytosol)
   Genes: panD or WP_043558004.1

79. Pantothenate synthase, EC 6.3.2.1
   Beta-Alanine + ATP + (R)-Pantoate => AMP + H+ + (R)-Pantothenate + Diphosphate  (cytosol)
   Genes: panC

80. Pantothenate kinase, EC 2.7.1.33
   ATP + (R)-Pantothenate => D-4'-Phosphopantothenate + ADP + H+  (cytosol)
   Genes: CSAL_RS02065

81. Phosphopantothenate-cysteine ligase, EC 6.3.2.5
   D-4'-Phosphopantothenate + CTP + L-Cysteine => N-((R)-4-Phosphopantothenoyl)-L-cysteine + CMP + H+ + Diphosphate  (cytosol)
   Genes: coaBC

82. Phosphopantothenoylcysteine decarboxylase, EC 4.1.1.36
   N-((R)-4-Phosphopantothenoyl)-L-cysteine + H+ => CO2 + Pantetheine 4'-phosphate  (cytosol)
   Genes: coaBC

83. Pantetheine-phosphate adenylyltransferase, EC 2.7.7.3
   ATP + H+ + Pantetheine 4'-phosphate => Dephospho-CoA + Diphosphate  (cytosol)
   Genes: coaD

84. Dephospho-CoA kinase, EC 2.7.1.24
   ATP + Dephospho-CoA => ADP + CoA + H+  (cytosol)
   Genes: coaE

85. L-aspartate oxidase
   L-Aspartate + Ubiquinone-8 => H+ + Iminoaspartate + Ubiquinol-8  (cytosol)

86. Quinolinate synthase, EC 2.5.1.72
   Dihydroxyacetone phosphate + Iminoaspartate => 2 H2O + Phosphate + Quinolinate  (cytosol)
   Genes: nadA

87. Nicotinate-nucleotide diphosphorylase (carboxylating), EC 2.4.2.19
   2 H+ + 5-Phospho-alpha-D-ribose 1-diphosphate + Quinolinate => CO2 + Nicotinate D-ribonucleotide + Diphosphate  (cytosol)
   Genes: nadC

88. Biotin synthase (ala-L producing)
   L-Cysteine + Dethiobiotin => L-Alanine + Biotin + 2 H+  (cytosol)
   Genes: WP_043559100.1

89. Biotin synthase, EC 2.8.1.6
   Dethiobiotin + 2 Sulfur <=> Biotin + Hydrogen sulfide  (cytosol)

90. Biotin synthase, EC 2.8.1.6
   S-Adenosyl-L-methionine + Dethiobiotin + Sulfur => Biotin + 5'-Deoxyadenosine + H+ + L-Methionine  (cytosol)
   Genes: WP_043559100.1

91. Cobinamide adenyltransferase, EC 2.5.1.17
   ATP + Cobinamide + H+ <=> Adenosyl cobinamide + Inorganic triphosphate  (cytosol)
   Genes: cobO

92. Cob(I)alamin adenosyltransferase, EC 2.5.1.17
   ATP + Cob(I)alamin + H+ <=> Adenosylcobalamin + Inorganic triphosphate  (cytosol)
   Genes: cobO

93. Cobinamide adenyltransferase
   ATP + Cobinamide + H2O => Adenosyl cobinamide + Phosphate + Diphosphate  (cytosol)
   Genes: cobO

94. Cob(I)alamin adenosyltransferase, EC 2.5.1.17
   ATP + Cob(I)alamin + H2O => Adenosylcobalamin + Phosphate + Diphosphate  (cytosol)
   Genes: cobO

95. Chorismate pyruvate lyase, EC 4.1.3.40
   Chorismate => 4-Hydroxybenzoate + Pyruvate  (cytosol)
   Genes: CSAL_RS16470

96. Cyclic pyranopterin monophosphate synthase, EC 4.1.99.18
   GTP + H2O => Cyclic pyranopterin monophosphate + Diphosphate  (cytosol)

97. 3,4-Dihydroxy-2-butanone-4-phosphate synthase, EC 4.1.99.12
   D-Ribulose 5-phosphate => 3,4-dihydroxy-2-butanone 4-phosphate + Formate + H+  (cytosol)
   Genes: CSAL_RS05965 or ribBA

98. Riboflavin synthase, EC 2.5.1.78
   4-(1-D-Ribitylamino)-5-aminouracil + 3,4-dihydroxy-2-butanone 4-phosphate => 6,7-Dimethyl-8-(1-D-ribityl)lumazine + 2 H2O + Phosphate  (cytosol)
   Genes: CSAL_RS10675 or ribH

99. Riboflavin synthase, EC 2.5.1.9
   2 6,7-Dimethyl-8-(1-D-ribityl)lumazine => 4-(1-D-Ribitylamino)-5-aminouracil + Riboflavin  (cytosol)

100. Flavin reductase, EC 1.5.1.41
   H+ + NADPH + Riboflavin => NADP+ + Reduced riboflavin  (cytosol)
   Genes: CSAL_RS03025

101. Flavin reductase (NAD), EC 1.5.1.41
   H+ + NADH + Riboflavin => NAD+ + Reduced riboflavin  (cytosol)
   Genes: CSAL_RS03025

102. Riboflavin kinase, EC 2.7.1.26
   ATP + Riboflavin => ADP + FMN + H+  (cytosol)
   Genes: ribF

103. FMN adenylyltransferase, EC 2.7.7.2
   ATP + FMN + H+ => FAD + Diphosphate  (cytosol)
   Genes: ribF

104. FMN reductase, EC 1.5.1.42
   FMN + H+ + NADH => Reduced FMN + NAD+  (cytosol)
   Genes: CSAL_RS03025 or dgcA

105. FMN reductase, EC 1.5.1.39
   FMN + H+ + NADPH => Reduced FMN + NADP+  (cytosol)
   Genes: CSAL_RS03025

106. 1,4-dihydroxy-2-napthoyl-CoA synthase
   H+ + O-Succinylbenzoyl-CoA => 1,4-dihydroxy-2-napthoyl-CoA + H2O  (cytosol)

107. 1,4-dihydroxy-2-napthoyl-CoA thioesterase
   1,4-dihydroxy-2-napthoyl-CoA + H2O => CoA + 1,4-Dihydroxy-2-naphthoate + H+  (cytosol)
   Genes: ybgC

108. Erythrose 4-phosphate dehydrogenase, EC 1.2.1.72
   D-Erythrose 4-phosphate + H2O + NAD+ <=> 4-Phospho-D-erythronate + 2 H+ + NADH  (cytosol)
   Genes: CSAL_RS07520 or CSAL_RS01865

109. Erythronate 4-phosphate (4per) dehydrogenase, EC 1.1.1.290
   4-Phospho-D-erythronate + NAD+ <=> H+ + NADH + 2-Oxo-3-hydroxy-4-phosphobutanoate  (cytosol)
   Genes: pdxB

110. FAD reductase, EC 1.5.1.45
   FAD + H+ + NADH => FADH2 + NAD+  (cytosol)
   Genes: CSAL_RS03025

111. Fe(III) reduction
   FADH2 + 2 Fe3+ => FAD + 2 Fe2+ + 2 H+  (cytosol)
   Genes: CSAL_RS03025

112. SUF [2Fe-2S] Synthesis II
   ATP + FADH2 + 2 Fe2+ + H2O + SufBCD with bound [2Fe-2S] cluster + 2 SufSE with bound sulfur => ADP + FAD + 7 H+ + Phosphate + SufBCD with two bound [2Fe-2S] clusters + 2 SufSE sulfur acceptor complex  (cytosol)

113. SUF [4Fe-4S] Reduction
   FADH2 + 2 H+ + SufBCD with two bound [2Fe-2S] clusters => FAD + SufBCD with bound [4Fe-4S] cluster  (cytosol)
   Genes: sufB and sufC and sufD

114. SUF [4Fe-4S] Transfer
   4 H+ + SufBCD with bound [4Fe-4S] cluster => [4Fe-4S] iron-sulfur cluster + SufBCD scaffold complex  (cytosol)

115. Lipoate synthase
   [4Fe-4S] iron-sulfur cluster + 2 S-Adenosyl-L-methionine + H+ + NAD+ + Octanoate (protein bound) => [2Fe-2S] iron-sulfur cluster + 2 5'-Deoxyadenosine + 2 Fe2+ + Lipoate (protein bound) + 2 L-Methionine + NADH  (cytosol)
   Genes: lipA

116. Biotin synthase
   [2Fe-2S] iron-sulfur cluster + S-Adenosyl-L-methionine + Dethiobiotin => [2Fe-1S] desulfurated iron-sulfur cluster + Biotin + 5'-Deoxyadenosine + H+ + L-Methionine  (cytosol)
   Genes: WP_043559100.1

117. SUF [2Fe-2S] regeneration
   [2Fe-1S] desulfurated iron-sulfur cluster + ATP + H2O + SufBCD scaffold complex + SufSE with bound sulfur => ADP + 5 H+ + Phosphate + SufBCD with bound [2Fe-2S] cluster + SufSE sulfur acceptor complex  (cytosol)
   Genes: sufB and sufC and sufD and CSAL_RS06285 and CSAL_RS09570

118. SUF Cysteine desulfuration
   L-Cysteine + SufSE sulfur acceptor complex => L-Alanine + SufSE with bound sulfur  (cytosol)
   Genes: CSAL_RS06285 and CSAL_RS09570

119. Glutathione hydralase (periplasmic), EC 3.4.19, 3.4.19.13
   Reduced glutathione + H2O => Cys-Gly + L-Glutamate  (periplasm)
   Genes: ggt

120. GTP cyclohydrolase I, EC 3.5.4.16
   GTP + H2O => 2-Amino-4-hydroxy-6-(erythro-1,2,3-trihydroxypropyl)dihydropteridine triphosphate + Formate + H+  (cytosol)
   Genes: folE

121. Dihydroneopterin triphosphate pyrophosphatase, EC 3.6.1.67
   2-Amino-4-hydroxy-6-(erythro-1,2,3-trihydroxypropyl)dihydropteridine triphosphate + H2O => Dihydroneopterin monophosphate + H+ + Diphosphate  (cytosol)
   Genes: CSAL_RS11100 or CSAL_RS13370 or CSAL_RS13055 or WP_043559154.1

122. Dihydroneopterin monophosphate dephosphorylase, EC 3.6.1.-
   Dihydroneopterin monophosphate + H2O => Dihydroneopterin + Phosphate  (cytosol)
   Genes: CSAL_RS10180 or CSAL_RS13055 or WP_043559154.1

123. Dihydroneopterin aldolase reversible, EC 4.1.2.25
   Dihydroneopterin <=> 6-hydroxymethyl dihydropterin + Glycolaldehyde  (cytosol)

124. 6-hydroxymethyl-dihydropterin pyrophosphokinase, EC 2.7.6.3
   6-hydroxymethyl dihydropterin + ATP => 6-hydroxymethyl-dihydropterin pyrophosphate + AMP + H+  (cytosol)
   Genes: folK

125. GTP cyclohydrolase II (25drapp), EC 3.5.4.25
   GTP + 3 H2O => 2,5-Diamino-6-(ribosylamino)-4-(3H)-pyrimidinone 5'-phosphate + Formate + 2 H+ + Diphosphate  (cytosol)
   Genes: CSAL_RS05965

126. Diaminohydroxyphosphoribosylaminopryrimidine deaminase (25drapp), EC 3.5.4.26
   2,5-Diamino-6-(ribosylamino)-4-(3H)-pyrimidinone 5'-phosphate + H+ + H2O => 5-Amino-6-(5'-phosphoribosylamino)uracil + Ammonium  (cytosol)
   Genes: CSAL_RS05970

127. 5-amino-6-(5-phosphoribosylamino)uracil reductase, EC 1.1.1.193
   5-Amino-6-(5'-phosphoribosylamino)uracil + H+ + NADPH => 5-Amino-6-(5'-phosphoribitylamino)uracil + NADP+  (cytosol)
   Genes: CSAL_RS05970 or ribD

128. Pyrimidine phosphatase, EC 3.1.3.-
   5-Amino-6-(5'-phosphoribitylamino)uracil + H2O => 4-(1-D-Ribitylamino)-5-aminouracil + Phosphate  (cytosol)

129. GTP diphosphokinase, EC 2.7.6.5
   ATP + GTP => AMP + Guanosine 3'-diphosphate 5'-triphosphate + H+  (cytosol)
   Genes: relA

130. Guanosine-5'-triphosphate,3'-diphosphate diphosphatase, EC 3.6.1.40
   Guanosine 3'-diphosphate 5'-triphosphate + H2O => H+ + Phosphate + Guanosine 3',5'-bis(diphosphate)  (cytosol)
   Genes: ppx

131. Guanosine-3',5'-bis(diphosphate) 3'-diphosphatase, EC 3.1.7.2
   H2O + Guanosine 3',5'-bis(diphosphate) => GDP + Diphosphate  (cytosol)
   Genes: spoT

132. Hydroxyethylthiazole kinase, EC 2.7.1.50
   4-Methyl-5-(2-hydroxyethyl)-thiazole + ATP => 4-Methyl-5-(2-phosphoethyl)-thiazole + ADP + H+  (cytosol)

133. Hydroxymethylpyrimidine kinase (ATP), EC 2.7.1.49
   4-Amino-5-hydroxymethyl-2-methylpyrimidine + ATP => 4-Amino-2-methyl-5-phosphomethylpyrimidine + ADP + H+  (cytosol)
   Genes: thiD or cysZ or thiD or thiE

134. Lipoyl(octanoyl) transferase
   H+ + Octanoyl-ACP (n-C8:0ACP) => Acyl carrier protein + Octanoate (protein bound)  (cytosol)
   Genes: lipB

135. 3-methyl-2-oxobutanoate hydroxymethyltransferase, EC 2.1.2.11
   3-Methyl-2-oxobutanoate + H2O + 5,10-Methylenetetrahydrofolate => 2-Dehydropantoate + 5,6,7,8-Tetrahydrofolate  (cytosol)
   Genes: panB

136. 2-dehydropantoate 2-reductase, EC 1.1.1.169
   2-Dehydropantoate + H+ + NADPH => NADP+ + (R)-Pantoate  (cytosol)
   Genes: WP_011507444.1

137. NAD diphosphatase, EC 3.6.1.9
   H2O + NAD+ => AMP + 2 H+ + NMN  (cytosol)
   Genes: ligA or nudC

138. Nicotinamide-nucleotide adenylyltransferase, EC 2.7.7.18
   ATP + H+ + NMN => NAD+ + Diphosphate  (cytosol)
   Genes: nadD or CSAL_RS09330

139. NAD kinase, EC 2.7.1.23
   ATP + NAD+ => ADP + H+ + NADP+  (cytosol)
   Genes: CSAL_RS06640

140. NAD synthase (nh3), EC 6.3.1.5
   ATP + Deamino-NAD+ + Ammonium => AMP + H+ + NAD+ + Diphosphate  (cytosol)
   Genes: CSAL_RS02530

141. Nicotinamidase, EC 3.5.1.19
   H2O + Nicotinamide => Nicotinate + Ammonium  (cytosol)
   Genes: CSAL_RS12640 or CSAL_RS14525

142. Tyrosine lyase, EC 4.1.99.19
   S-Adenosyl-L-methionine + NADPH + L-Tyrosine => P-Cresol + 5'-Deoxyadenosine + Dehydroglycine + H+ + L-Methionine + NADP+  (cytosol)
   Genes: CSAL_RS15945

Genes: CSAL_RS12395, thrC, pabC, pabB, mltG, CSAL_RS11810, glyA, ubiE, CSAL_RS14220, araH, rraA, thiC, CSAL_RS05970, ribD, panD, WP_043558004.1, CSAL_RS09745, CSAL_RS10575, CSAL_RS09690, mobA, mobB, WP_043559100.1, cobO, ispE, CSAL_RS16470, hemF, hemW, CSAL_RS05965, ribBA, folM, CSAL_RS13025, folC, ybgC, folP, WP_035413987.1, rpsA, CSAL_RS10180, CSAL_RS13055, WP_043559154.1, CSAL_RS11100, CSAL_RS13370, coaE, WP_011507444.1, ispC, dxs, CSAL_RS07520, CSAL_RS01865, CSAL_RS03025, CSAL_RS05050, hemH, ribF, dgcA, hemL, WP_083831109.1, hemA, gltX, gluQRS, gorA, ggt, gshB, CSAL_RS12800, folE, ppx, relA, ubiA, cyoE, hemC, thiD, cysZ, thiE, folK, CSAL_RS04050, CSAL_RS14415, CSAL_RS14300, ispH, lipB, lipA, ispG, ispF, ispD, panB, moaB, CSAL_RS07810, ligA, nudC, CSAL_RS06640, CSAL_RS02530, nadD, CSAL_RS09330, CSAL_RS12640, CSAL_RS14525, nadC, WP_011505781.1, serC, ubiD, ubiB, panC, CSAL_RS06470, pdxH, pdxA, pdxJ, pdxB, CSAL_RS02065, hemB, coaBC, spoT, prmC, hemJ, coaD, CSAL_RS06245, nadA, CSAL_RS10675, ribH, sufB, sufC, sufD, CSAL_RS06285, CSAL_RS09570, fghA, cobA, WP_011505802.1, thiL, WP_011507415.1, CSAL_RS15945, uppS, CSAL_RS17335, CSAL_RS15755, hemE